One subsystem of EMBL GEMs Halomonas boliviensis LC1, a genome-scale metabolic model of Halomonas boliviensis LC1: 4 reactions and 9 genes.
The model file names no subsystems; reactions are grouped by the subsystem or pathway that their identifiers have in BiGG, VMH, KEGG or MetaCyc, so a group may be only a fragment of its pathway.

- Dihydroxyacetone phosphate -> Methylglyoxal + Phosphate in the cytosol. Methylglyoxal synthase (EC 4.2.3.3), encoded by WP_007113060.1 or WP_007114658.1 (can also be spontaneous).
- H+ + Methylglyoxal + NADPH -> Acetol + NADP+ in the cytosol. Aldose reductase (methylglyoxal) (EC 1.1.1.-), encoded by WP_007111230.1 or WP_007111303.1 or WP_040479450.1.
- Reduced glutathione + Methylglyoxal -> (R)-S-Lactoylglutathione in the cytosol. Lactoylglutathione lyase (EC 4.4.1.5), encoded by WP_007111691.1 or WP_007111972.1.
- H2O + (R)-S-Lactoylglutathione -> Reduced glutathione + H+ + D-Lactate in the cytosol. Hydroxyacylglutathione hydrolase (EC 3.1.2.6), encoded by WP_007114304.1 or WP_007114475.1.

Subsystem: Methylglyoxal Metabolism